L-valine biosynthesis in Roseovarius indicus

Class: Amino-acid biosynthesis. Proteins placed by automatic annotation (unreviewed entries).

Sub-pathway: L-valine from pyruvate
Step 1 of 4: acetolactate synthase (EC 2.2.1.6). Genes: XM52_10135 (A0A0T5P9X5), XM52_10150 (A0A0T5PA68)
  2 pyruvate + H(+) = (2S)-2-acetolactate + CO2 [RHEA:25249]
Step 2 of 4: ketol-acid reductoisomerase (NADP(+)) (EC 1.1.1.86); ketol-acid reductoisomerase [NAD(P)(+)] (EC 1.1.1.383). Genes: ilvC (XM52_05510, A0A0T5PDG5)
  (2R)-2,3-dihydroxy-3-methylbutanoate + NADP(+) = (2S)-2-acetolactate + NADPH + H(+) [RHEA:22068]
  (2R,3R)-2,3-dihydroxy-3-methylpentanoate + NADP(+) = (S)-2-ethyl-2-hydroxy-3-oxobutanoate + NADPH + H(+) [RHEA:13493]
Step 3 of 4: dihydroxy-acid dehydratase (EC 4.2.1.9). Genes: ilvD (XM52_02435, A0A0T5PF59)
  (2R,3R)-2,3-dihydroxy-3-methylpentanoate = (S)-3-methyl-2-oxopentanoate + H2O [RHEA:27694]
  (2R)-2,3-dihydroxy-3-methylbutanoate = 3-methyl-2-oxobutanoate + H2O [RHEA:24809]
Step 4 of 4: branched-chain-amino-acid transaminase (EC 2.6.1.42). Genes: ilvE (XM52_00805, A0A0T5PEE8)
  L-isoleucine + 2-oxoglutarate = (S)-3-methyl-2-oxopentanoate + L-glutamate [RHEA:24801]
  L-leucine + 2-oxoglutarate = 4-methyl-2-oxopentanoate + L-glutamate [RHEA:18321]
  L-valine + 2-oxoglutarate = 3-methyl-2-oxobutanoate + L-glutamate [RHEA:24813]
